# Congenital Torticollis

Organism: Mus musculus
Source: Rat Genome Database disease ontology annotations
Evidence codes: ISO sequence orthology

Genes annotated directly (1):
- Trpm3 (transient receptor potential cation channel, subfamily M, member 3): ISO from ClinVar PMID:25741868

Identifier: DOID:9008633
Synonyms: Congenital muscular torticollis; Familial spasmodic torticollis; Familial torticollis
Parent terms: is a cervical dystonia
